Pyridoxal 5'-phosphate biosynthesis in Jeotgalibacillus soli

Class: Cofactor biosynthesis. Proteins placed by automatic annotation (unreviewed entries).

Member: pyridoxal 5'-phosphate synthase (glutamine hydrolyzing) (EC 4.3.3.6). Genes: pdxS (KP78_00050, A0A0C2SFE8)
  aldehydo-D-ribose 5-phosphate + D-glyceraldehyde 3-phosphate + L-glutamine = pyridoxal 5'-phosphate + L-glutamate + phosphate + 3 H2O + H(+) [RHEA:31507]
Member: pyridoxal 5'-phosphate synthase (glutamine hydrolyzing) (EC 4.3.3.6); glutaminase (EC 3.5.1.2). Genes: pdxT (KP78_00060, A0A0C2RQV1)
  aldehydo-D-ribose 5-phosphate + D-glyceraldehyde 3-phosphate + L-glutamine = pyridoxal 5'-phosphate + L-glutamate + phosphate + 3 H2O + H(+) [RHEA:31507]
  L-glutamine + H2O = L-glutamate + NH4(+) [RHEA:15889]
